Phosphatidylinositol signaling pathway in Balaenoptera acutorostrata

Class: Signal transduction. Proteins placed by automatic annotation (unreviewed entries).

Member. Genes: INPP4B (A0A384APY3)
  1D-myo-inositol 3,4-bisphosphate + H2O = 1D-myo-inositol 3-phosphate + phosphate [RHEA:43388]
